Pseudomonas_veronii_1YdBTEX2_SEED_model (auz107/DS_Lab): Lipopolysaccharide biosynthesis
Organism: Pseudomonas veronii 1YdBTEX2
18 reactions and 15 genes.
The model file names no subsystems; reactions are grouped by the subsystem or pathway that their identifiers have in BiGG, VMH, KEGG or MetaCyc, so a group may be only a fragment of its pathway.

- HMA + UDP-N-acetylglucosamine → ACP + UDP-3-O-(beta-hydroxymyristoyl)-N-acetylglucosamine in the cytosol_0. 3 Hydroxytetradecanoly acyl carrier protein UDP N acetyl (EC 2.3.1.129), encoded by kb|g.31903.CDS.708.
- H2O + UDP-3-O-(beta-hydroxymyristoyl)-N-acetylglucosamine ⇌ UDP-3-O-(beta-hydroxymyristoyl)-D-glucosamine + Acetate in the cytosol_0. UDP-3-O-acetylglucosamine deacetylase (EC 3.5.1.-), encoded by kb|g.31903.CDS.1386.
- HMA + UDP-3-O-(beta-hydroxymyristoyl)-D-glucosamine → ACP + H+ + UDP-2,3-bis(3-hydroxytetradecanoyl)glucosamine in the cytosol_0. UDP-3-O-(3-hydroxymyristoyl)glucosamine acyltransferase (EC 2.3.1.-), encoded by kb|g.31903.CDS.926.
- Lipid X + UDP-2,3-bis(3-hydroxytetradecanoyl)glucosamine ⇌ UDP + Lipid A disaccharide in the cytosol_0. UDP-2,3-bis(3-hydroxytetradecanoyl)-beta-D-glucosamine:2,3-bis-(3- (EC 2.4.1.182), encoded by kb|g.31903.CDS.881.
- ATP + Lipid A disaccharide ⇌ Lipid IV(A) + ADP in the cytosol_0. ATP:2,3,2',3'-tetrakis(3-hydroxytetradecanoyl)-D-glucosaminyl-beta- (EC 2.7.1.130), encoded by kb|g.31903.CDS.3747.
- Lipid IV(A) + CMP-KDO ⇌ KDO-lipid IV(A) + CMP in the cytosol_0. 3-deoxy-D-manno-octulosonic acid transferase (EC 2.-.-.-), encoded by kb|g.31903.CDS.5062.
- KDO-lipid IV(A) + CMP-KDO ⇌ kdo2-lipid iva + CMP in the cytosol_0. 3-deoxy-D-manno-octulosonic acid transferase (EC 2.-.-.-), encoded by kb|g.31903.CDS.5062.
- Dodecanoyl-ACP + kdo2-lipid iva → ACP + Lauroyl-KDO2-lipid IV(A) in the cytosol_0. Endotoxin Synthesis (lauroyl transferase) (EC 2.3.1.-), encoded by kb|g.31903.CDS.1620 or kb|g.31903.CDS.4661.
- Lauroyl-KDO2-lipid IV(A) + Myristoyl-ACP → kdo2-lipid a + ACP in the cytosol_0. Endotoxin Synthesis (myristoyl transferase) (EC 2.3.1.-), encoded by unknown gene.
- H2O + UDP-2,3-bis(3-hydroxytetradecanoyl)glucosamine → UMP + Lipid X in the cytosol_0. UDP-2,3-bis(3-hydroxytetradecanoyl)glucosamine diphosphatase (EC 3.6.1.-), encoded by kb|g.31903.CDS.3168.
- H2O + Phosphoenolpyruvate + D-Arabinose5-phosphate → H+ + Phosphate + 3-Deoxy-D-manno-octulosonate8-phosphate in the cytosol_0. 2-Dehydro-3-deoxy-D-octonate-8-phosphate (EC 2.5.1.55), encoded by kb|g.31903.CDS.17.
- H2O + 3-Deoxy-D-manno-octulosonate8-phosphate → H+ + Phosphate + KDO in the cytosol_0. 3-Deoxy-D-manno-octulosonate-8-phosphate 8-phosphohydrolase (EC 3.1.3.45), encoded by kb|g.31903.CDS.1251.
- KDO + CTP → PPi + CMP-KDO in the cytosol_0. CTP:3-deoxy-D-manno-octulosonate cytidylyltransferase (EC 2.7.7.38), encoded by kb|g.31903.CDS.3353.
- Sedoheptulose7-phosphate ⇌ D-Glycero-D-manno-heptose7-phosphate in the cytosol_0. sedoheptulose 7-phosphate isomerase (EC 5.-.-.-), encoded by kb|g.31903.CDS.1698.
- ATP + D-Glycero-D-manno-heptose7-phosphate ⇌ D-Glycero-D-manno-heptose1-7-bisphosphate + ADP in the cytosol_0. D-glycero-D-manno-heptose 7-phosphate kinase (EC 2.7.-.-), encoded by kb|g.31903.CDS.5845.
- H2O + D-Glycero-D-manno-heptose1-7-bisphosphate → H+ + Phosphate + D-Glycero-D-manno-heptose1-phosphate in the cytosol_0. D-glycero-D-manno-heptose 1,7-bisphosphate phosphatase (EC 3.1.-.-), encoded by kb|g.31903.CDS.4338.
- ATP + D-Glycero-D-manno-heptose1-phosphate ⇌ ADP-D-glycero-D-manno-heptose + PPi in the cytosol_0. D-glycero-D-manno-hepose 1-phosphate adenyltransferase (EC 2.7.-.-), encoded by kb|g.31903.CDS.5845.
- ADP-D-glycero-D-manno-heptose → ADP-L-glycero-D-manno-heptose in the cytosol_0. ADP-D-glycero-D-manno-heptose 6-epimerase (EC 5.1.3.20), encoded by unknown gene.

Genes: kb|g.31903.CDS.708, kb|g.31903.CDS.17, kb|g.31903.CDS.1251, kb|g.31903.CDS.5845, kb|g.31903.CDS.881, kb|g.31903.CDS.1620, kb|g.31903.CDS.4661, kb|g.31903.CDS.4338, kb|g.31903.CDS.3353, kb|g.31903.CDS.5062, kb|g.31903.CDS.1386, kb|g.31903.CDS.3168, kb|g.31903.CDS.3747, kb|g.31903.CDS.1698, kb|g.31903.CDS.926